Organism: Parafannyhessea umbonata. Proteins placed by automatic annotation (unreviewed entries).

Member: glucose-1-phosphate adenylyltransferase (EC 2.7.7.27). Genes: glgC (SAMN04487824_10779, A0A1G6KD68)
  alpha-D-glucose 1-phosphate + ATP + H(+) = ADP-alpha-D-glucose + diphosphate [RHEA:12120]
Member: starch synthase (EC 2.4.1.21). Genes: glgA (SAMN04487824_10777, A0A1G6KCV1), glgA (SAMN04487824_10928, A0A1G6KNU8)
  [(1->4)-alpha-D-glucosyl](n) + ADP-alpha-D-glucose = [(1->4)-alpha-D-glucosyl](n+1) + ADP + H(+) [RHEA:18189]
Other members. Genes: glgB (SAMN04487824_10781, A0A1G6KCQ8), SAMN04487824_1123 (A0A1G6L533)

Pathway: glycogen biosynthesis (glycan biosynthesis) in Parafannyhessea umbonata.
